Lipopolysaccharide biosynthesis in Lacibacter cauensis

Class: Bacterial outer membrane biogenesis. Proteins placed by automatic annotation (unreviewed entries).

Member: 3-deoxy-8-phosphooctulonate synthase (EC 2.5.1.55). Genes: IQ13_3835 (A0A562SDS7)
  D-arabinose 5-phosphate + phosphoenolpyruvate + H2O = 3-deoxy-alpha-D-manno-2-octulosonate-8-phosphate + phosphate [RHEA:14053]
